Gluconeogenesis in Hanamia caeni

Class: Carbohydrate biosynthesis. Proteins placed by automatic annotation (unreviewed entries).

Member: pyruvate, water dikinase (EC 2.7.9.2). Genes: EFY79_12670 (A0A3M9NEG4)
  pyruvate + ATP + H2O = phosphoenolpyruvate + AMP + phosphate + 2 H(+) [RHEA:11364]
Member: glucose-6-phosphate isomerase (EC 5.3.1.9). Genes: pgi (EFY79_15830, A0A3M9NA90)
  alpha-D-glucose 6-phosphate = beta-D-fructose 6-phosphate [RHEA:11816]
Member: triose-phosphate isomerase (EC 5.3.1.1). Genes: tpiA (EFY79_12025, A0A3M9NE15)
  D-glyceraldehyde 3-phosphate = dihydroxyacetone phosphate [RHEA:18585]
